Organism: Bartonella rochalimae ATCC BAA-1498. Proteins placed by automatic annotation (unreviewed entries).

Sub-pathway: CoA from (R)-pantothenate
Step 1 of 5: pantothenate kinase (EC 2.7.1.33). Genes: coaA (O99_00058, E6YK15)
  (R)-pantothenate + ATP = (R)-4'-phosphopantothenate + ADP + H(+) [RHEA:16373]
Step 3 of 5: phosphopantothenoylcysteine decarboxylase (EC 4.1.1.36); phosphopantothenate--cysteine ligase (CTP) (EC 6.3.2.5). Genes: coaBC (O99_00713, E6YJR4)
  N-[(R)-4-phosphopantothenoyl]-L-cysteine + H(+) = (R)-4'-phosphopantetheine + CO2 [RHEA:16793]
  (R)-4'-phosphopantothenate + L-cysteine + CTP = N-[(R)-4-phosphopantothenoyl]-L-cysteine + CMP + diphosphate + H(+) [RHEA:19397]
Step 4 of 5: pantetheine-phosphate adenylyltransferase (EC 2.7.7.3). Genes: coaD (O99_00671, E6YLH5)
  (R)-4'-phosphopantetheine + ATP + H(+) = 3'-dephospho-CoA + diphosphate [RHEA:19801]
Step 5 of 5: dephospho-CoA kinase (EC 2.7.1.24). Genes: coaE (O99_00741, E6YJN3)
  3'-dephospho-CoA + ATP = ADP + CoA + H(+) [RHEA:18245]

Pathway: coenzyme A biosynthesis (cofactor biosynthesis) in Bartonella rochalimae ATCC BAA-1498.
